Organism: Gossypium hirsutum
Source: MapMan bin assignment (PLAZA 5.0)

Component PnsL1 (2):
Gohir.A05G350800, Gohir.D04G061800

Component PnsL2/PQL1 (2):
Gohir.A13G077100 Gohir.D13G076600

Component PnsL3/PQL2 (2):
Gohir.A13G141700, Gohir.D13G146400

Component PnsL4 (1):
Gohir.D11G224900

Component PnsL5 (2):
Gohir.D01G020500, Gohir.A01G022000

MapMan bin: Photosynthesis > photophosphorylation > chlororespiration > NADH dehydrogenase-like (NDH) complex > lumen subcomplex L
Identifier: 1.1.8.1.4
Parent bin: Photosynthesis > photophosphorylation > chlororespiration > NADH dehydrogenase-like (NDH) complex
Child terms with annotated genes: Photosynthesis > photophosphorylation > chlororespiration > NADH dehydrogenase-like (NDH) complex > lumen subcomplex L > component PnsL1 (2); Photosynthesis > photophosphorylation > chlororespiration > NADH dehydrogenase-like (NDH) complex > lumen subcomplex L > component PnsL2/PQL1 (2); Photosynthesis > photophosphorylation > chlororespiration > NADH dehydrogenase-like (NDH) complex > lumen subcomplex L > component PnsL3/PQL2 (2); Photosynthesis > photophosphorylation > chlororespiration > NADH dehydrogenase-like (NDH) complex > lumen subcomplex L > component PnsL4 (1); Photosynthesis > photophosphorylation > chlororespiration > NADH dehydrogenase-like (NDH) complex > lumen subcomplex L > component PnsL5 (2)
